Polyprenyl Metabolism in Rhodobacter vinaykumarii DSM 18714
Subsystem of EMBL GEMs Rhodobacter vinaykumarii DSM 18714, a genome-scale metabolic model of Rhodobacter vinaykumarii DSM 18714. It holds 5 reactions and 2 genes.
The model file names no subsystems; reactions are grouped by the subsystem or pathway that their identifiers have in BiGG, VMH, KEGG or MetaCyc, so a group may be only a fragment of its pathway.

1. DCPDPS
   Farnesyl diphosphate + 7 Isopentenyl diphosphate -> 7 Diphosphate + (E,E,E,E,E,E,E,Z,Z) Decaprenyl diphosphate  (cytosol)

2. UDPDPS2
   Isopentenyl diphosphate + (E,E,E,E,E,E,E,Z,Z) Decaprenyl diphosphate -> Diphosphate + Undecaprenyl diphosphate  (cytosol)
   Genes: WP_083947796.1

3. Decaprenyl synthase (DPPS), EC 2.5.1.91
   Farnesyl diphosphate + 7 Isopentenyl diphosphate -> 7 Diphosphate + All trans Decaprenyl diphosphate  (cytosol)
   Genes: WP_083947796.1

4. Undecaprenyl-diphosphate synthase (UDPDPS)
   Isopentenyl diphosphate + All trans Decaprenyl diphosphate -> Diphosphate + Undecaprenyl diphosphate  (cytosol)
   Genes: WP_083947796.1

5. 2C-methyl-D-erythritol 2,4 cyclodiphosphate dehydratase (MECDPDH)
   2-C-methyl-D-erythritol 2,4-cyclodiphosphate + H+ -> 1-hydroxy-2-methyl-2-(E)-butenyl 4-diphosphate + H2O  (cytosol)
   Genes: WP_076366011.1